Glycogen biosynthesis in Clostridium saccharobutylicum DSM 13864

Class: Glycan biosynthesis. Proteins placed by automatic annotation (unreviewed entries).

Member: glucose-1-phosphate adenylyltransferase (EC 2.7.7.27). Genes: glgC (CLSA_c43780, U5N062)
  alpha-D-glucose 1-phosphate + ATP + H(+) = ADP-alpha-D-glucose + diphosphate [RHEA:12120]
Member: starch synthase (EC 2.4.1.21). Genes: glgA (CLSA_c43810, U5MWZ7)
  [(1->4)-alpha-D-glucosyl](n) + ADP-alpha-D-glucose = [(1->4)-alpha-D-glucosyl](n+1) + ADP + H(+) [RHEA:18189]
Other members. Genes: glgB (CLSA_c43820, U5MXL3)
